Membrane Lipid Metabolism in Albimonas pacifica CGMCC 1 11030
Subsystem of EMBL GEMs Albimonas pacifica CGMCC 1 11030, a genome-scale metabolic model of Albimonas pacifica CGMCC 1 11030. It holds 56 reactions and 42 genes.
The model file names no subsystems; reactions are grouped by the subsystem or pathway that their identifiers have in BiGG, VMH, KEGG or MetaCyc, so a group may be only a fragment of its pathway.

1. Acyl-CoA dehydrogenase (butanoyl-CoA) (ACOAD1f), EC 1.3.99.3
   Butanoyl-CoA + FAD <-> Crotonoyl-CoA + FADH2  (cytosol)
   Genes: WP_092856640.1 or WP_092856643.1 or WP_092859203.1 or WP_092859672.1 or WP_092859911.1

2. 3-hydroxyacyl-CoA dehydratase (3-hydroxybutanoyl-CoA) (ECOAH1), EC 4.2.1.55
   (S)-3-Hydroxybutanoyl-CoA <-> Crotonoyl-CoA + H2O  (cytosol)
   Genes: WP_092856546.1 or WP_092857599.1 or WP_092859160.1 or WP_092859165.1 or WP_092859520.1 or WP_092860178.1 or WP_092863935.1 or WP_092864980.1

3. Acyl-CoA dehydrogenase (hexanoyl-CoA) (ACOAD2f), EC 1.3.99.3
   FAD + Hexanoyl-CoA (n-C6:0CoA) <-> FADH2 + Trans-Hex-2-enoyl-CoA  (cytosol)
   Genes: WP_092856640.1 or WP_092856643.1 or WP_092859203.1 or WP_092859672.1 or WP_092859911.1

4. 3-hydroxyacyl-CoA dehydratase (3-hydroxyhexanoyl-CoA) (ECOAH2), EC 4.2.1.74
   (S)-3-Hydroxyhexanoyl-CoA <-> H2O + Trans-Hex-2-enoyl-CoA  (cytosol)
   Genes: WP_092856546.1 or WP_092857599.1 or WP_092859160.1 or WP_092859165.1 or WP_092859520.1 or WP_092860178.1 or WP_092860583.1

5. Acyl-CoA dehydrogenase (octanoyl-CoA) (ACOAD3f), EC 1.3.99.3
   FAD + Octanoyl-CoA (n-C8:0CoA) <-> FADH2 + Trans-Oct-2-enoyl-CoA  (cytosol)
   Genes: WP_092856640.1 or WP_092856643.1 or WP_092859203.1 or WP_092859672.1

6. 3-hydroxyacyl-CoA dehydratase (3-hydroxyoctanoyl-CoA) (ECOAH3), EC 4.2.1.74
   (S)-3-Hydroxyoctanoyl-CoA <-> H2O + Trans-Oct-2-enoyl-CoA  (cytosol)
   Genes: WP_092856546.1 or WP_092857599.1 or WP_092859160.1 or WP_092859165.1 or WP_092859520.1 or WP_092860178.1 or WP_092860583.1

7. Acyl-CoA dehydrogenase (dodecanoyl-CoA) (ACOAD5f), EC 1.3.99.3
   Dodecanoyl-CoA (n-C12:0CoA) + FAD -> Trans-Dodec-2-enoyl-CoA + FADH2  (cytosol)
   Genes: WP_092856640.1 or WP_092856643.1 or WP_092859203.1 or WP_092859672.1

8. 3-hydroxyacyl-CoA dehydratase (3-hydroxydodecanoyl-CoA) (ECOAH5), EC 4.2.1.74
   (S)-3-Hydroxydodecanoyl-CoA <-> Trans-Dodec-2-enoyl-CoA + H2O  (cytosol)
   Genes: WP_092856546.1 or WP_092857599.1 or WP_092859160.1 or WP_092859165.1 or WP_092859520.1 or WP_092860178.1

9. Acyl-CoA dehydrogenase (tetradecanoyl-CoA) (ACOAD6f), EC 1.3.99.3
   FAD + Tetradecanoyl-CoA (n-C14:0CoA) <-> FADH2 + Trans-Tetradec-2-enoyl-CoA  (cytosol)
   Genes: WP_092856640.1 or WP_092856643.1 or WP_092859203.1 or WP_092859672.1

10. 3-cis-2-trans-enoyl-CoA isomerase (CTECOAI6), EC 5.3.3.8
   Tetradecenoyl-CoA (n-C14:1CoA) <-> Trans-Tetradec-2-enoyl-CoA  (cytosol)
   Genes: WP_092856546.1 or WP_092857599.1 or WP_092859160.1 or WP_092859165.1 or WP_092860178.1 or WP_092864660.1

11. 3-hydroxyacyl-CoA dehydratase (3-hydroxytetradecanoyl-CoA) (ECOAH6), EC 4.2.1.74
   (S)-3-Hydroxytetradecanoyl-CoA <-> H2O + Trans-Tetradec-2-enoyl-CoA  (cytosol)
   Genes: WP_092856546.1 or WP_092857599.1 or WP_092859160.1 or WP_092859165.1 or WP_092859520.1 or WP_092860178.1 or WP_092860583.1

12. Acyl-CoA dehydrogenase (octadecanoyl-CoA) (ACOAD8f)
   FAD + Stearoyl-CoA (n-C18:0CoA) <-> FADH2 + Trans-Octadec-2-enoyl-CoA  (cytosol)
   Genes: WP_092856640.1 or WP_092856643.1 or WP_092859203.1 or WP_092859672.1

13. 3-cis-2-trans-enoyl-CoA isomerase (CTECOAI8), EC 5.3.3.8
   Octadecenoyl-CoA (n-C18:1CoA) <-> Trans-Octadec-2-enoyl-CoA  (cytosol)
   Genes: WP_092856546.1 or WP_092857599.1 or WP_092859160.1 or WP_092859165.1 or WP_092860178.1 or WP_092864660.1

14. 3-hydroxyacyl-CoA dehydratase (3-hydroxyoctadecanoyl-CoA) (ECOAH8), EC 4.2.1.134
   (S)-3-Hydroxyoctadecanoyl-CoA <-> H2O + Trans-Octadec-2-enoyl-CoA  (cytosol)
   Genes: WP_092856546.1 or WP_092857599.1 or WP_092859160.1 or WP_092859165.1 or WP_092860178.1

15. 3-cis-2-trans-enoyl-CoA isomerase (CTECOAI7), EC 5.3.3.8
   Hexadecenoyl-CoA (n-C16:1CoA) <-> Trans-Hexadec-2-enoyl-CoA  (cytosol)
   Genes: WP_092856546.1 or WP_092857599.1 or WP_092859160.1 or WP_092859165.1 or WP_092860178.1 or WP_092864660.1

16. Acyl-CoA dehydrogenase (hexadecanoyl-CoA) (ACOAD7f), EC 1.3.99.3
   FAD + Palmitoyl-CoA (n-C16:0CoA) <-> FADH2 + Trans-Hexadec-2-enoyl-CoA  (cytosol)
   Genes: WP_092856640.1 or WP_092856643.1 or WP_092859203.1 or WP_092859672.1

17. 3-hydroxyacyl-CoA dehydratase (3-hydroxyhexadecanoyl-CoA) (ECOAH7), EC 4.2.1.74
   (S)-3-Hydroxyhexadecanoyl-CoA <-> H2O + Trans-Hexadec-2-enoyl-CoA  (cytosol)
   Genes: WP_092856546.1 or WP_092857599.1 or WP_092859160.1 or WP_092859165.1 or WP_092859520.1 or WP_092860178.1 or WP_092860583.1

18. Acetyl-CoA C-acetyltransferase (ACACT1r), EC 2.3.1.9
   2 Acetyl-CoA <-> Acetoacetyl-CoA + CoA  (cytosol)
   Genes: WP_092856627.1 or WP_092857107.1 or WP_092857129.1 or WP_092857405.1 or WP_092859103.1 or WP_092859616.1 or WP_092862326.1

19. 3-hydroxyacyl-CoA dehydrogenase (acetoacetyl-CoA) (HACD1), EC 1.1.1.35
   Acetoacetyl-CoA + H+ + NADH <-> (S)-3-Hydroxybutanoyl-CoA + NAD+  (cytosol)
   Genes: WP_092856786.1 or WP_092861194.1

20. 3-hydroxyacyl-CoA dehydrogenase (acetoacetyl-CoA) (HACD1i), EC 1.1.1.35
   (S)-3-Hydroxybutanoyl-CoA + NAD+ -> Acetoacetyl-CoA + H+ + NADH  (cytosol)
   Genes: WP_092862310.1 or WP_092863935.1 or WP_092864660.1

21. 3-ketoacyl-CoA thiolase (KAT1), EC 2.3.1.9
   Acetoacetyl-CoA + CoA -> 2 Acetyl-CoA  (cytosol)
   Genes: WP_092857405.1 or WP_092862316.1

22. Acetyl-CoA C-acyltransferase (butanoyl-CoA) (r) (ACACT2r), EC 2.3.1.9
   Acetyl-CoA + Butanoyl-CoA <-> 3-Oxohexanoyl-CoA + CoA  (cytosol)
   Genes: WP_092857129.1 or WP_092857405.1 or WP_092862326.1

23. 3-hydroxyacyl-CoA dehydrogenase (3-oxohexanoyl-CoA) (HACD2), EC 1.1.1.35
   3-Oxohexanoyl-CoA + H+ + NADH <-> (S)-3-Hydroxyhexanoyl-CoA + NAD+  (cytosol)
   Genes: WP_092856786.1 or WP_092861194.1

24. 3-hydroxyacyl-CoA dehydrogenase (3-oxohexanoyl-CoA) (HACD2i), EC 1.1.1.35
   (S)-3-Hydroxyhexanoyl-CoA + NAD+ -> 3-Oxohexanoyl-CoA + H+ + NADH  (cytosol)
   Genes: WP_092862310.1 or WP_092864660.1

25. Acetyl-CoA C-acyltransferase (hexanoyl-CoA) (r) (ACACT3r), EC 2.3.1.9
   Acetyl-CoA + Hexanoyl-CoA (n-C6:0CoA) <-> 3-Oxooctanoyl-CoA + CoA  (cytosol)
   Genes: WP_092857405.1 or WP_092862326.1

26. 3-hydroxyacyl-CoA dehydrogenase (3-oxooctanoyl-CoA) (HACD3), EC 1.1.1.35
   3-Oxooctanoyl-CoA + H+ + NADH <-> (S)-3-Hydroxyoctanoyl-CoA + NAD+  (cytosol)
   Genes: WP_092856786.1 or WP_092861194.1

27. 3-hydroxyacyl-CoA dehydrogenase (3-oxooctanoyl-CoA) (HACD3i), EC 1.1.1.35
   (S)-3-Hydroxyoctanoyl-CoA + NAD+ -> 3-Oxooctanoyl-CoA + H+ + NADH  (cytosol)
   Genes: WP_092862310.1 or WP_092864660.1

28. Acetyl-CoA C-acyltransferase (octanoyl-CoA) (r) (ACACT4r), EC 2.3.1.9
   Acetyl-CoA + Octanoyl-CoA (n-C8:0CoA) <-> 3-Oxodecanoyl-CoA + CoA  (cytosol)
   Genes: WP_092857405.1 or WP_092862326.1

29. 3-hydroxyacyl-CoA dehydrogenase (3-oxodecanoyl-CoA) (HACD4), EC 1.1.1.35
   3-Oxodecanoyl-CoA + H+ + NADH <-> (S)-3-Hydroxydecanoyl-CoA + NAD+  (cytosol)
   Genes: WP_092856786.1 or WP_092861194.1

30. 3-hydroxyacyl-CoA dehydratase (3-hydroxydecanoyl-CoA) (ECOAH4), EC 4.2.1.74
   (S)-3-Hydroxydecanoyl-CoA <-> Trans-Dec-2-enoyl-CoA + H2O  (cytosol)
   Genes: WP_092856546.1 or WP_092857599.1 or WP_092859160.1 or WP_092859165.1 or WP_092859520.1 or WP_092860178.1 or WP_092860583.1

31. Acyl-CoA dehydrogenase (decanoyl-CoA) (ACOAD4f), EC 1.3.99.3
   Decanoyl-CoA (n-C10:0CoA) + FAD <-> Trans-Dec-2-enoyl-CoA + FADH2  (cytosol)
   Genes: WP_092856640.1 or WP_092856643.1 or WP_092859203.1 or WP_092859672.1

32. 3-hydroxyacyl-CoA dehydrogenase (3-oxodecanoyl-CoA) (HACD4i), EC 1.1.1.35
   (S)-3-Hydroxydecanoyl-CoA + NAD+ -> 3-Oxodecanoyl-CoA + H+ + NADH  (cytosol)
   Genes: WP_092862310.1 or WP_092864660.1

33. Acetyl-CoA C-acyltransferase (dodecanoyl-CoA) (r) (ACACT6r), EC 2.3.1.9
   Acetyl-CoA + Dodecanoyl-CoA (n-C12:0CoA) <-> 3-Oxotetradecanoyl-CoA + CoA  (cytosol)
   Genes: WP_092857405.1 or WP_092862326.1

34. 3-hydroxyacyl-CoA dehydrogenase (3-oxotetradecanoyl-CoA) (HACD6), EC 1.1.1.35
   3-Oxotetradecanoyl-CoA + H+ + NADH <-> (S)-3-Hydroxytetradecanoyl-CoA + NAD+  (cytosol)
   Genes: WP_092856786.1 or WP_092861194.1

35. 3-hydroxyacyl-CoA dehydrogenase (3-oxotetradecanoyl-CoA) (HACD6i), EC 1.1.1.35
   (S)-3-Hydroxytetradecanoyl-CoA + NAD+ -> 3-Oxotetradecanoyl-CoA + H+ + NADH  (cytosol)
   Genes: WP_092862310.1 or WP_092864660.1

36. Acetyl-CoA C-acyltransferase (tetradecanoyl-CoA) (r) (ACACT7r), EC 2.3.1.9
   Acetyl-CoA + Tetradecanoyl-CoA (n-C14:0CoA) <-> 3-Oxohexadecanoyl-CoA + CoA  (cytosol)
   Genes: WP_092857405.1 or WP_092862326.1

37. 3-hydroxyacyl-CoA dehydrogenase (3-oxohexadecanoyl-CoA) (HACD7), EC 1.1.1.35
   3-Oxohexadecanoyl-CoA + H+ + NADH <-> (S)-3-Hydroxyhexadecanoyl-CoA + NAD+  (cytosol)
   Genes: WP_092856786.1 or WP_092861194.1

38. 3-hydroxyacyl-CoA dehydrogenase (3-oxohexadecanoyl-CoA) (HACD7i), EC 1.1.1.35
   (S)-3-Hydroxyhexadecanoyl-CoA + NAD+ -> 3-Oxohexadecanoyl-CoA + H+ + NADH  (cytosol)
   Genes: WP_092862310.1 or WP_092864660.1

39. Acetyl-CoA acyltransferase (hexadecanoyl-CoA), (r) (ACACT8r)
   3-Oxooctadecanoyl-CoA + CoA <-> Acetyl-CoA + Palmitoyl-CoA (n-C16:0CoA)  (cytosol)
   Genes: WP_092857405.1 or WP_092862326.1

40. Acetyl-CoA carboxylase (ACCOAC), EC 6.4.1.2
   Acetyl-CoA + ATP + Bicarbonate -> ADP + H+ + Malonyl-CoA + Phosphate  (cytosol)
   Genes: (WP_092857797.1 and WP_092858419.1 and WP_092861123.1 and WP_092863544.1) or (WP_092858419.1 and WP_092858421.1 and WP_092861123.1 and WP_092863544.1)

41. Malonyl-CoA-ACP transacylase (MCOATA), EC 2.3.1.86
   Acyl carrier protein + Malonyl-CoA <-> CoA + Malonyl-[acyl-carrier protein]  (cytosol)
   Genes: WP_092860045.1 or (WP_092860045.1 and WP_092860046.1)

42. Fatty acid biosynthesis (n-C12:0) (C120SN)
   Acetoacetyl-ACP + 14 H+ + 4 Malonyl-[acyl-carrier protein] + 10 NADPH -> 4 Acyl carrier protein + 4 CO2 + Dodecanoyl-ACP (n-C12:0ACP) + 5 H2O + 10 NADP+  (cytosol)
   Genes: (WP_092859221.1 and WP_092859432.1 and WP_092859433.1 and WP_092860344.1) or (WP_092859221.1 and WP_092859432.1 and WP_092860344.1 and WP_092860345.1)

43. Acetyl-CoA ACP transacylase (ACOATA), EC 2.3.1.86
   Acyl carrier protein + Acetyl-CoA <-> Acetyl-ACP + CoA  (cytosol)
   Genes: WP_092859433.1 or WP_092860345.1 or WP_092861725.1 or (WP_092860046.1 and WP_092861725.1)

44. Beta-ketoacyl-ACP synthase (KAS14), EC 2.3.1.86
   Acetyl-ACP + H+ + Malonyl-[acyl-carrier protein] -> Acyl carrier protein + Acetoacetyl-ACP + CO2  (cytosol)
   Genes: WP_092859433.1 or WP_092860345.1 or WP_092861725.1 or WP_092862285.1

45. Fatty acid biosynthesis (n-C14:0) (C140SN)
   Acetoacetyl-ACP + 17 H+ + 5 Malonyl-[acyl-carrier protein] + 12 NADPH -> 5 Acyl carrier protein + 5 CO2 + 6 H2O + Myristoyl-ACP (n-C14:0ACP) + 12 NADP+  (cytosol)
   Genes: (WP_092859221.1 and WP_092859432.1 and WP_092859433.1 and WP_092860344.1) or (WP_092859221.1 and WP_092859432.1 and WP_092860344.1 and WP_092860345.1)

46. Fatty acid biosynthesis (n-C16:0) (C160SN)
   Acetoacetyl-ACP + 20 H+ + 6 Malonyl-[acyl-carrier protein] + 14 NADPH -> 6 Acyl carrier protein + 6 CO2 + 7 H2O + 14 NADP+ + Palmitoyl-ACP (n-C16:0ACP)  (cytosol)
   Genes: (WP_092859221.1 and WP_092859432.1 and WP_092859433.1 and WP_092860344.1) or (WP_092859221.1 and WP_092859432.1 and WP_092860344.1 and WP_092860345.1)

47. 3-hydroxy-myristoyl-ACP synthesis (KAS16)
   Dodecanoyl-ACP (n-C12:0ACP) + 2 H+ + Malonyl-[acyl-carrier protein] + NADPH -> (R)-3-Hydroxytetradecanoyl-[acyl-carrier protein] + Acyl carrier protein + CO2 + NADP+  (cytosol)
   Genes: (WP_092859433.1 and WP_092860344.1) or (WP_092860344.1 and WP_092860345.1)

48. Beta-ketoacyl-ACP synthase (2) (KAS15), EC 2.3.1.180
   Acetyl-CoA + H+ + Malonyl-[acyl-carrier protein] -> Acetoacetyl-ACP + CO2 + CoA  (cytosol)
   Genes: WP_092857767.1 or WP_092860345.1 or WP_092861725.1

49. Malonyl-ACP decarboxylase (MACPD), EC 4.1.1.87
   H+ + Malonyl-[acyl-carrier protein] -> Acetyl-ACP + CO2  (cytosol)
   Genes: WP_092859433.1 or WP_092860345.1 or WP_092861725.1 or WP_092862285.1

50. Acetyl-CoA C-acyltransferase (decanoyl-CoA) (r) (ACACT5r), EC 2.3.1.9
   3-Oxododecanoyl-CoA + CoA -> Acetyl-CoA + Decanoyl-CoA (n-C10:0CoA)  (cytosol)
   Genes: WP_092857405.1 or WP_092862326.1

51. CDP-Diacylglycerol pyrophostatase (Ecoli) (CDAPPA_EC)
   H2O + 0.02 CDPdiacylglycerol (E coli) -> CMP + 2 H+ + 0.02 Phosphatidate (E.coli)  (cytosol)

52. CDP-Diacylglycerol synthetase (Ecoli) (DASYN_EC)
   CTP + H+ + 0.02 Phosphatidate (E.coli) <-> Diphosphate + 0.02 CDPdiacylglycerol (E coli)  (cytosol)
   Genes: WP_092862888.1

53. 3-hydroxyacyl-CoA dehydrogenase (3-oxododecanoyl-CoA) (HACD5), EC 1.1.1.35
   3-Oxododecanoyl-CoA + H+ + NADH <-> (S)-3-Hydroxydodecanoyl-CoA + NAD+  (cytosol)
   Genes: WP_092856786.1 or WP_092861194.1

54. 3-hydroxyacyl-CoA dehydrogenase (3-oxododecanoyl-CoA) (HACD5i), EC 1.1.1.35
   (S)-3-Hydroxydodecanoyl-CoA + NAD+ -> 3-Oxododecanoyl-CoA + H+ + NADH  (cytosol)
   Genes: WP_092862310.1 or WP_092864660.1

55. 3-hydroxyacyl-CoA dehydrogenase (3-oxooctadecanoyl-CoA), peroxisomal (HACD8), EC 1.1.1.35
   3-Oxooctadecanoyl-CoA + H+ + NADH <-> (S)-3-Hydroxyoctadecanoyl-CoA + NAD+  (cytosol)
   Genes: WP_092856786.1 or WP_092861194.1

56. 3-hydroxyacyl-CoA dehydrogenase (3-oxooctadecanoyl-CoA) (HACD8i), EC 1.1.1.35
   (S)-3-Hydroxyoctadecanoyl-CoA + NAD+ -> 3-Oxooctadecanoyl-CoA + H+ + NADH  (cytosol)
   Genes: WP_092864660.1